A KEGG organism pathway
Organism: Trichoderma reesei RUT C-30 (Eukaryotes > Fungi > Ascomycetes > Sordariomycetes)
Projected from a reference pathway through KEGG orthologs, so not all of it need apply to this organism.

Genes
- M419DRAFT_77316: hypothetical protein [K03217]
- M419DRAFT_77403: signal recognition particle 54 kDa protein [K03106; EC 3.6.5.4]
- M419DRAFT_140956: protein transport protein SEC61 alpha subunit [K10956]
- M419DRAFT_23456: Pre protein translocase Sec Sec61-beta subunit [K09481]
- M419DRAFT_83428: protein translocase SEC6 [K07342]
- M419DRAFT_90481: translocation protein [K12275]
- M419DRAFT_111204: Pre protein translocase subunit [K09540]
- M419DRAFT_25648: heat shock protein 70 [K09490; EC 5.6.1.10]
- M419DRAFT_78012: signal recognition particle, SRP9/SRP14 subunit [K03104]
- M419DRAFT_102085: hypothetical protein [K03108]
- M419DRAFT_104087: hypothetical protein [K03107]
- M419DRAFT_31928: signal recognition particle, SRP19 subunit [K03105]
- M419DRAFT_101342: signal sequence receptor alpha subunit [K13431]
- M419DRAFT_130317: putative SRP receptor beta subunit [K12272]
- M419DRAFT_99397: anion-transporting ATPase [K01551; EC 7.3.2.7, 7.3.-.-]
- M419DRAFT_84566: DUF410-domain-containing protein [K23387]
- M419DRAFT_121586: hypothetical protein [K23388]
- M419DRAFT_94450: TPR-like protein [K16365]
- M419DRAFT_37355: CHD5 domain protein [K22384]
- M419DRAFT_126044: hypothetical protein [K22386]
- M419DRAFT_10259: hypothetical protein [K27164]
- M419DRAFT_116076: inorganic phosphate transport PHO88 [K27165]
- M419DRAFT_116265: microsomal signal peptidase 12 kDa subunit [K12946; EC 3.4.-.-]
- M419DRAFT_86366: SPC25-domain-containing protein [K12947; EC 3.4.-.-]
- M419DRAFT_69745: microsomal signal peptidase 18 kDa subunit [K13280; EC 3.4.21.89]
- M419DRAFT_7560: LexA/Signal peptidase [K09647; EC 3.4.21.-]
- M419DRAFT_4496: LexA/Signal peptidase [K09648; EC 3.4.21.-]

The pathway described above: Protein export - Trichoderma reesei RUT C-30
KEGG pathway trr03060
Class: Genetic Information Processing > Folding, sorting and degradation

The protein export is the active transport of proteins from the cytoplasm to the exterior of the cell, or to the periplasmic compartment in Gram-negative bacteria. The sec dependent pathway is the general protein export system that transports newly synthesized proteins into or across the cell membrane. The translocation channel is formed from a conserved trimeric membrane protein complex, called the Sec61/SecY complex. The twin-arginine translocation (Tat) pathway is another protein transport system that transports folded proteins in bacteria, archaea, and chloroplasts. Many Tat systems comprise three functionally different membrane proteins, TatA, TatB, and TatC, but TatA and TatE seem to have overlapping functions, with TatA having by far the more important role.
